MapMan bin: Coenzyme metabolism > prenylquinone biosynthesis > ubiquinone biosynthesis
Species: Medicago truncatula
Database: MapMan bin assignment (PLAZA 5.0)
Identifier: 7.8.3
Parent bin: Coenzyme metabolism > prenylquinone biosynthesis
Child terms with annotated genes: Coenzyme metabolism > prenylquinone biosynthesis > ubiquinone biosynthesis > 4-hydroxybenzoate:polyprenyl diphosphate transferase (COQ2) (2); Coenzyme metabolism > prenylquinone biosynthesis > ubiquinone biosynthesis > hexaprenyldihydroxybenzoate O-methyltransferase (COQ3) (1); Coenzyme metabolism > prenylquinone biosynthesis > ubiquinone biosynthesis > C-methyltransferase (COQ5) (1); Coenzyme metabolism > prenylquinone biosynthesis > ubiquinone biosynthesis > hydroxylase (COQ6) (2)

Coenzyme metabolism > prenylquinone biosynthesis > ubiquinone biosynthesis > 4-hydroxybenzoate:polyprenyl diphosphate transferase (COQ2) (2):
- Medtr7g073970
- Medtr3g111660

Coenzyme metabolism > prenylquinone biosynthesis > ubiquinone biosynthesis > hexaprenyldihydroxybenzoate O-methyltransferase (COQ3) (1):
- Medtr5g091910

Coenzyme metabolism > prenylquinone biosynthesis > ubiquinone biosynthesis > C-methyltransferase (COQ5) (1):
Medtr4g009880

Coenzyme metabolism > prenylquinone biosynthesis > ubiquinone biosynthesis > hydroxylase (COQ6) (2):
- Medtr2g060550
- Medtr7g051960
